A KEGG organism pathway
Organism: Nocardioides dongxiaopingii (Prokaryotes > Bacteria > Actinomycetota > Nocardioides)
Genes are placed on KEGG's reference pathway by orthology. The organism may not use every step.

Interactions and regulation (reference wiring, genes placed by orthology)
- Key: -> activation, -| inhibition, => induced expression, =| repressed expression, --- binding, -+- dissociation, ..> indirect effect, -/- lost interaction, ... state change.
- ptsP -> FE634_14245 [ptsH] (phosphorylation)
- FE634_14245 [ptsH] -> FE634_02760 [mtlA] (phosphorylation)
- FE634_02760 [mtlA] is linked to D-Mannitol 1-phosphate (relation type not given)
- FE634_14245 [ptsH] -> FE634_14240 [fruA] (phosphorylation)
- FE634_14235 [fruK] is linked to beta-D-Fructose 1,6-bisphosphate (relation type not given)
- Mannitol is linked to FE634_02760 [mtlA] (relation type not given)

Genes
- ptsP (FE634_14225): phosphoenolpyruvate--protein phosphotransferase [K08483; EC 2.7.3.9]
- FE634_14245: HPr family phosphocarrier protein [K02784]
- FE634_02760: PTS mannitol transporter subunit IICBA [K02800; EC 2.7.1.197]
- FE634_14240: PTS lactose transporter subunit IIC [K02770; EC 2.7.1.202]
- FE634_14235: hexose kinase [K00882; EC 2.7.1.56]

Name of this pathway: Phosphotransferase system (PTS) - Nocardioides dongxiaopingii
KEGG pathway noo02060
Class: Environmental Information Processing > Membrane transport
